Protein lipoylation via exogenous pathway in Leptocoma aspasia

Class: Protein modification. Proteins placed by automatic annotation (unreviewed entries).

Sub-pathway: protein N(6)-(lipoyl)lysine from lipoate
Step 2 of 2: lipoyl amidotransferase (EC 2.3.1.200). Genes: Lipt1 (LEPASP_R14630, A0A7L0VLA2)
  N(6)-[(R)-lipoyl]-L-lysyl-[glycine-cleavage complex H protein] + L-lysyl-[lipoyl-carrier protein] = L-lysyl-[glycine-cleavage complex H protein] + N(6)-[(R)-lipoyl]-L-lysyl-[lipoyl-carrier protein] [RHEA:16413]
  (R)-lipoyl-5'-AMP + L-lysyl-[lipoyl-carrier protein] = N(6)-[(R)-lipoyl]-L-lysyl-[lipoyl-carrier protein] + AMP + 2 H(+) [RHEA:20473]
